2608999.3 (emmamglass/ProbioticsAndWomensHealth): Benzoate degradation
Organism: Cupriavidus cauae
20 reactions and 48 genes.
The model file names no subsystems; reactions are grouped by the subsystem or pathway that their identifiers have in BiGG, VMH, KEGG or MetaCyc, so a group may be only a fragment of its pathway.
The model names genes by KEGG entries, such as cgd:CR3_3275. These are probably homologs, not this organism's own genes.

1. 2,5-Dihydro-5-oxofuran-2-acetate lyase (decyclizing), EC 5.5.1.1
   cis,cis-Muconate + H+ <-> (+)-Muconolactone  (cytosol)
   Genes: cgd:CR3_3275

2. (S)-5-oxo-2,5-dihydrofuran-2-acetate delta3-delat2-isomerase, EC 5.3.3.4
   (+)-Muconolactone -> 3-oxoadipate-enol-lactone  (cytosol)
   Genes: cgd:CR3_3617

3. 4-Carboxymethylbut-3-en-4-olide enol-lactonohydrolase, EC 3.1.1.24
   3-oxoadipate-enol-lactone + H2O <-> 3-Oxoadipate + H+  (cytosol)
   Genes: samb:SAM23877_2856 or cgd:CR3_3028 or cgd:CR3_0056 or cuh:BJN34_15130 or rav:AAT18_15205 or cgd:CR3_3618 or pcg:AXG94_22900 or pfb:VO64_5005

4. Succinyl-CoA:3-oxoadipate CoA-transferase, EC 2.8.3.6
   Succinyl-CoA + 3-Oxoadipate <-> Succinate + 3-Oxoadipyl-CoA  (cytosol)
   Genes: cgd:CR3_4449 or cgd:CR3_4450

5. 2,3-Dihydroxybenzoate:oxygen 3,4-oxidoreductase (decyclizing), EC 1.13.11.14
   2,3-Dihydroxybenzoate + O2 -> 3-Carboxy-2-hydroxymuconate semialdehyde + H+  (cytosol)
   Genes: nre:BES08_18560

6. 3-hydroxybenzoate,NADH:oxygen oxidoreductase (6-hydroxylating), EC 1.14.13.24
   3-Hydroxybenzoate + NADH + O2 + H+ -> Gentisate + H2O + NAD  (cytosol)
   Genes: cbw:RR42_s2029

7. 4-Carboxymuconolactone carboxy-lyase, EC 4.1.1.44
   4-Carboxymuconolactone + H+ -> 3-oxoadipate-enol-lactone + CO2  (cytosol)
   Genes: cox:E0W60_31600 or scya:EJ357_01785 or ppuu:PputUW4_02266 or amq:AMETH_1373 or achb:DVB37_07945 or rhy:RD110_24780 or rgu:A4W93_05510

8. 4-Hydroxy-4-Methyl-2-Oxoglutarate Pyruvate-Lyase (Pyruvate-Forming), EC 4.1.3.17
   Parapyruvate <-> 2 Pyruvate  (cytosol)
   Genes: stre:GZL_00903 or cgd:CR3_3969 or pig:EGT29_23110 or bpar:BN117_3612

9. 4-Carboxy-4-Hydroxy-2-Oxoadipate Oxaloacetate-Lyase (Pyruvate-Forming), EC 4.1.3.17
   4-Carboxy-4-hydroxy-2-oxoadipate <-> Pyruvate + Oxaloacetate  (cytosol)
   Genes: stre:GZL_00903 or cgd:CR3_3969 or pig:EGT29_23110 or bpar:BN117_3612

10. Catechol:oxygen 2,3-oxidoreductase(decyclizing), EC 1.13.11.2
   O2 + Catechol -> 2-Hydroxymuconic semialdehyde + H+  (cytosol)
   Genes: mmai:sS8_2508

11. 2-Hydroxymuconate-Semialdehyde Formylhydrolase, EC 3.7.1.9
   H2O + 2-Hydroxymuconic semialdehyde -> Formate + H+ + Oxopent-4-enoate  (cytosol)
   Genes: ica:Intca_1090

12. 2,3-dihydroxybenzenesulfonate 2,3-dioxygenase, EC 1.13.11.2
   3-Sulfocatechol + H2O + O2 -> 2-Hydroxymuconate + 2 H+ + Sulfite  (cytosol)
   Genes: mmai:sS8_2508

13. 4-oxalocrotonate tautomerase, EC 5.3.2.-, 5.3.2.6
   2-Hydroxymuconate <-> 4-Oxalocrotonate  (cytosol)
   Genes: cgd:CR3_1983 or cgd:CR3_3493

14. 3-hydroxypimeloyl-CoA:NAD+ oxidoreductase, EC 1.1.1.259
   3-Hydroxypimelyl-CoA + NAD <-> 3-Ketopimelyl-CoA + NADH + H+  (cytosol)
   Genes: cbw:RR42_s3042 or frc:KX01_1772 or frf:LO80_08455 or cgd:CR3_3304 or cgd:CR3_1482 or cgd:CR3_0378

15. dicarboxylate 3oxoacyl-coa thiolase (c7:0), EC 2.3.1.-
   3-Ketopimelyl-CoA + CoA <-> Glutaryl-CoA + Acetyl-CoA  (cytosol)
   Genes: sfi:SFUL_1887 or cgd:CR3_0379 or cgd:CR3_4448

16. (S)-3-Hydroxybutanoyl-CoA:NADP+ oxidoreductase, EC 1.1.1.157
   NADPH + H+ + Acetoacetyl-CoA <-> NADP + (S)-3-Hydroxybutyryl-CoA  (cytosol)
   Genes: cgd:CR3_0216 or cgd:CR3_0899

17. rxn03864, EC 1.1.1.-
   2-Hydroxycyclohexane-1-carboxyl-CoA + NAD -> 2-Oxocyclohexane-1-carbonyl-CoA + NADH + H+  (cytosol)
   Genes: fri:FraEuI1c_4090 or bbm:BN115_4427 or vei:Veis_1816

18. 2-Pyrone-4,6-dicarboxylate lactonohydrolase, EC 3.1.1.57
   2-Pyrone-4,6-dicarboxylate + H2O <-> 4-Carboxy-2-hydroxyhexa-2,4-dienedioate + H+  (cytosol)
   Genes: cgd:CR3_3624 or pfg:AB870_18240

19. Benzoate:CoA ligase (AMP-forming), EC 6.2.1.25
   ATP + CoA + Benzoate -> PPi + AMP + H+ + Benzoyl-CoA  (cytosol)
   Genes: cgd:CR3_3376 or cgd:CR3_1586

20. pimeloyl-CoA:NAD+ oxidoreductase, EC 1.3.1.62
   NAD + Pimeloyl-CoA <-> 6-Carboxyhex-2-enoyl-CoA + NADH + H+  (cytosol)
   Genes: rme:Rmet_5530

Genes: cgd:CR3_3275, nre:BES08_18560, cbw:RR42_s2029, cox:E0W60_31600, scya:EJ357_01785, ppuu:PputUW4_02266, amq:AMETH_1373, achb:DVB37_07945, rhy:RD110_24780, rgu:A4W93_05510, samb:SAM23877_2856, cgd:CR3_3028, cgd:CR3_0056, cuh:BJN34_15130, rav:AAT18_15205, cgd:CR3_3618, pcg:AXG94_22900, pfb:VO64_5005, stre:GZL_00903, cgd:CR3_3969, pig:EGT29_23110, bpar:BN117_3612, sfi:SFUL_1887, cgd:CR3_0379, cgd:CR3_4448, mmai:sS8_2508, cgd:CR3_1983, cgd:CR3_3493, cbw:RR42_s3042, frc:KX01_1772, frf:LO80_08455, cgd:CR3_3304, cgd:CR3_1482, cgd:CR3_0378, cgd:CR3_0216, cgd:CR3_0899, fri:FraEuI1c_4090, bbm:BN115_4427, vei:Veis_1816, ica:Intca_1090, cgd:CR3_3624, pfg:AB870_18240, cgd:CR3_3617, cgd:CR3_3376, cgd:CR3_1586, cgd:CR3_4449, cgd:CR3_4450, rme:Rmet_5530